pentose phosphate pathway

Organism: Capsella grandiflora
Source: CgrandifloraCyc enzyme list, placed on PMN pathways by enzyme name (computationally predicted pathway/genome database)

Reaction steps:
[pentose phosphate pathway (oxidative branch) I]
1. D-glucopyranose 6-phosphate + NADP+ => 6-phospho D-glucono-1,5-lactone + NADPH + H+ (EC 1.1.1.49; GLU6PDEHYDROG-RXN)
   enzyme: NADP+-dependent glucose-6-phosphate dehydrogenase, encoded by Cagra.8065s0001, Cagra.0608s0002, Cagra.23063s0003, Cagra.2625s0003, Cagra.0596s0003, Cagra.4395s0128
2. 6-phospho D-glucono-1,5-lactone + H2O => H+ + D-gluconate 6-phosphate (EC 3.1.1.31; 6PGLUCONOLACT-RXN)
   enzyme: 6-phosphogluconolactonase, encoded by Cagra.3501s0125, Cagra.2129s0008, Cagra.2129s0009, Cagra.2129s0010
3. D-gluconate 6-phosphate + NADP+ => D-ribulose 5-phosphate + CO2 + NADPH (EC 1.1.1.44; RXN-9952)
   enzyme: 6-phosphogluconate dehydrogenase, decarboxylating, encoded by Cagra.2542s0001, Cagra.0062s0022, Cagra.1194s0066
[pentose phosphate pathway (non-oxidative branch)]
4. D-ribulose 5-phosphate <=> D-xylulose 5-phosphate (EC 5.1.3.1; RIBULP3EPIM-RXN)
   enzyme: ribulose-phosphate 3-epimerase, encoded by Cagra.2407s0003, Cagra.0542s0034
5. D-ribulose 5-phosphate <=> D-ribose 5-phosphate (EC 5.3.1.6; RIB5PISOM-RXN)
   enzyme: ribose-5-phosphate isomerase, encoded by Cagra.9490s0008, Cagra.9490s0017, Cagra.0147s0035, Cagra.1451s0010, Cagra.0629s0008
6. D-ribose 5-phosphate + D-xylulose 5-phosphate <=> D-sedoheptulose 7-phosphate + D-glyceraldehyde 3-phosphate (EC 2.2.1.1; 1TRANSKETO-RXN)
   enzyme: transketolase, encoded by Cagra.6011s0022, Cagra.0698s0032
   follows step 4
7. D-sedoheptulose 7-phosphate + D-glyceraldehyde 3-phosphate <=> β-D-fructofuranose 6-phosphate + D-erythrose 4-phosphate (EC 2.2.1.2; TRANSALDOL-RXN)
   enzyme: transaldolase, encoded by Cagra.0568s0131, Cagra.6011s0022, Cagra.0698s0032, Cagra.0596s0031
8. D-erythrose 4-phosphate + D-xylulose 5-phosphate <=> β-D-fructofuranose 6-phosphate + D-glyceraldehyde 3-phosphate (EC 2.2.1.1; 2TRANSKETO-RXN)
   enzyme: transketolase, encoded by Cagra.6011s0022, Cagra.0698s0032

Genes (24): Cagra.8065s0001, Cagra.0608s0002, Cagra.23063s0003, Cagra.2625s0003, Cagra.0596s0003, Cagra.4395s0128, Cagra.3501s0125, Cagra.2129s0008, Cagra.2129s0009, Cagra.2129s0010, Cagra.2542s0001, Cagra.0062s0022, Cagra.1194s0066, Cagra.2407s0003, Cagra.0542s0034, Cagra.9490s0008, Cagra.9490s0017, Cagra.0147s0035, Cagra.1451s0010, Cagra.0629s0008, Cagra.6011s0022, Cagra.0698s0032, Cagra.0568s0131, Cagra.0596s0031

Identifier: PENTOSE-P-PWY
Synonyms: pentose shunt; hexose monophosphate shunt; phosphogluconate pathway; superpathway of oxidative and non-oxidative branches of pentose phosphate pathway
Pathway class: Pentose Phosphate Pathways
Sub-pathways: pentose phosphate pathway (non-oxidative branch); pentose phosphate pathway (oxidative branch) I
Evidence in the reference record: computational

Summary (from the reference record of this pathway):
General Information: The pentose phosphate pathway is an alternative way of oxidizing glucose. This oxidation is coupled with NADPH synthesis. The pathway has two primary reaction sequences: the pentose phosphate pathway (oxidative branch) I and the pentose phosphate pathway (non-oxidative branch). In the former, β-D-glucose 6-phosphate is oxidized to D-ribulose 5-phosphate; this step is the source of reducing equivalents for biosynthesis reactions in the shape of NADPH. The subsequent non-oxidative portion represents a series of transaldolase and transketolase reactions, in which D-ribulose 5-phosphate is converted into β-D-fructofuranose 6-phosphate and D-glyceraldehyde 3-phosphate. As a result this pathway is a source of reducing power and is also important for the conversion of hexoses to pentoses. This pathway is usually understood to be cytosolic. However, it was shown in spinach that the complete set of pentose phosphate pathway enzymes could be found in the chloroplasts of leaf cells, whereas only enzymes covering the first two steps of the pathway could be found in the cytosol [PMID 12228497].
